Oxidative phosphorylation in Rubinisphaera brasiliensis DSM 5305

Class: Energy metabolism. Proteins placed by automatic annotation (unreviewed entries).

Member: cytochrome-c oxidase (EC 7.1.1.9). Genes: Plabr_4674 (F0SPD7)
  4 Fe(II)-[cytochrome c] + O2 + 8 H(+)(in) = 4 Fe(III)-[cytochrome c] + 2 H2O + 4 H(+)(out) [RHEA:11436]
